Secondary metabolism > terpenoids > carotenoid biosynthesis
Fragaria vesca, MapMan bin assignment (PLAZA 5.0)

Identifier: 9.1.6
Parent bin: Secondary metabolism > terpenoids
Child terms with annotated genes: Secondary metabolism > terpenoids > carotenoid biosynthesis > carotenes (10); Secondary metabolism > terpenoids > carotenoid biosynthesis > xanthophylls (9); Secondary metabolism > terpenoids > carotenoid biosynthesis > apocarotenoids (5)

Secondary metabolism > terpenoids > carotenoid biosynthesis > carotenes (10):
FvH4_1g27480, FvH4_6g21000, FvH4_4g12690, FvH4_6g03420, FvH4_4g12260, FvH4_6g38780, FvH4_1g07950, FvH4_3g45220, FvH4_6g25130, FvH4_3g25490

Secondary metabolism > terpenoids > carotenoid biosynthesis > xanthophylls (9):
FvH4_1g16080, FvH4_4g22830, FvH4_5g03020, FvH4_5g20670, FvH4_6g00890, FvH4_6g01130, FvH4_6g17140, FvH4_6g39510, FvH4_7g30220

Secondary metabolism > terpenoids > carotenoid biosynthesis > apocarotenoids (5):
FvH4_5g00520, FvH4_2g35680, FvH4_4g34690, FvH4_2g35670, FvH4_7g01130
